# RNA biosynthesis > RNA polymerase II-dependent transcription > transcription co-activation > MEDIATOR complex > tail module > component MED23

Organism: Zea mays
Source: MapMan bin assignment (MapMan store resource 537)

Genes assigned to this bin (1):
- LOC100384269 (uncharacterized LOC100384269)

Identifier: 15.3.4.4.3.7
Parent bin: RNA biosynthesis > RNA polymerase II-dependent transcription > transcription co-activation > MEDIATOR complex > tail module
